UBP1
Organism: Homo sapiens
Evidence: text mining, prediction, high-throughput screens or automatic expansion of pathway diagrams; not curated as such by hand
Identifier: Q9NZI7
Protein name: Upstream-binding protein 1

Text-mined or predicted regulation:
1. E2F4 (Transcription factor E2F4) regulates transcription of UBP1 [HTRIdb, PAZAR, DoRothEA confidence D; PMID 17531812]
2. EGR1 (Early growth response protein 1) regulates transcription of UBP1 [PAZAR, DoRothEA confidence D; PMID 20690147]
3. Transcription factors without a cited paper, each regulates transcription of UBP1: CEBPA, E2F2 [RegNetwork, TRED, DoRothEA confidence D]; CEBPZ, CXXC4, ETV1, GLYR1, IRF3, KLF3, NFYA, ZNF639 [ReMap, DoRothEA confidence D]; ETS1, FOXA1, FOXP1, GATA3, HNF4A, SPI1, TFAP2C, TP53 [PAZAR, DoRothEA confidence D]; NFYB [ARACNe-GTEx, ReMap, DoRothEA confidence C]; PBX3 [ENCODE-proximal]; STAT1 [ARACNe-GTEx, PAZAR, DoRothEA confidence D]